Nitrotoluene degradation - Leptodesmis sichuanensis
KEGG pathway lsc00633
Organism: Leptodesmis sichuanensis (Prokaryotes > Bacteria > Cyanobacteriota > Leptodesmis)
The steps and any description are KEGG's general ones. This genome's genes are matched to them by orthology.
Class: Metabolism > Xenobiotics biodegradation and metabolism

Reactions
* Trinitrotoluene => 4-Hydroxylamino-2,6-dinitrotoluene. Trinitrotoluene + 2 NADPH + 2 H+ <=> 4-Hydroxylamino-2,6-dinitrotoluene + 2 NADP+ + H2O (R08014, EC 1.-.-.-). Catalysed by N-ethylmaleimide reductase: KIK02_12570.
* Trinitrotoluene => 4-Hydroxylamino-2,6-dinitrotoluene. Trinitrotoluene + 2 NADH + 2 H+ <=> 4-Hydroxylamino-2,6-dinitrotoluene + 2 NAD+ + H2O (R08017, EC 1.-.-.-). Catalysed by N-ethylmaleimide reductase: KIK02_12570.
* Trinitrotoluene => 2-Hydroxylamino-4,6-dinitrotoluene. Trinitrotoluene + 2 NADH + 2 H+ <=> 2-Hydroxylamino-4,6-dinitrotoluene + 2 NAD+ + H2O (R08042, EC 1.-.-.-). Catalysed by N-ethylmaleimide reductase: KIK02_12570.
